RNA processing > pre-mRNA splicing > U1/U2/U4/U5-associated Sm accessory ribonucleoprotein complex > component Sm-D1
Schrenkiella parvula, MapMan bin assignment (PLAZA 5.0)

Identifier: 16.2.2.2
Parent bin: RNA processing > pre-mRNA splicing > U1/U2/U4/U5-associated Sm accessory ribonucleoprotein complex

Genes assigned to this bin (3):
- Sp6g02870
- Sp2g18650
- Sp3g06530
